DNA damage response
Canis familiaris pathway, WikiPathways WP707
This pathway was inferred from Homo sapiens pathway WP707.gpml (WP707_r141134) with a 95.0% conversion rate.
Classified as: p53 signaling pathway; DNA damage response pathway; stress response pathway

This is the first pathway out of two pathways which deals with DNA damage response. It has two central gene products (ATM and ATR) which are connected to the sources of DNA damage (in blue). The two central genes can be divides furthermore into their most important genes. In the ATM pathway are the most important genes TP53 and CHEK2 and on the other hand in the ATR pathway is this CHEK1. 
If it is not mentioned different, the processes take place in the cell cytoplasm.
The goal of this first pathway is to give an overview of the most important gene products, processes and changes in the cell condition through the DNA damage response pathway and at the same time to keep it clearly arranged.

Proteins on this pathway have targeted assays available via the CPTAC Assay Portal.

Interactions (the order is not curated; it follows the arrows of the diagram):
1. Specialized: Somatic hypermutaion V(D)J recombination Class switching -> Double-strand breaks (PMID 15668327)
2. Double-strand breaks -> Bulky DNA lesion
3. Double-strand breaks -> Chromatin alteration
4. Double-strand breaks -> ATR
5. Bulky DNA lesion -> Blocked replication (PMID 15343279)
6. Bulky DNA lesion -> Blocked transcription (PMID 15343279)
7. Blocked replication -> ATR (PMID 15343279)
8. ATR -> H2AX
9. ATR -> BRCA1
10. ATR -> CHEK1
11. H2AX -> DNA repair (dashed line)
12. BRCA1 -> DNA repair (dashed line)
13. CHEK1 -| TLK1:TLK2 complex
14. CHEK1 -> ABL1 (PMID 18004398, 17568790, 16805667, 17943134, 15688066, 17128209, 17380161, 17768402)
15. CHEK1 -| CDC25A (PMID 17568790, 16921403, 15339658, 17060944, 15545627)
16. CHEK1 -| CDC25C
17. TLK1:TLK2 complex -> Chromatin remodeling (dashed line)
18. ABL1 -> RAD52 (PMID 18004398, 17568790, 16805667, 17943134, 15688066, 17128209, 17380161, 17768402)
19. ABL1 -> RAD51 (PMID 18004398, 17568790, 16805667, 17943134, 15688066, 17128209, 17380161, 17768402)
20. RAD52 -> DNA repair (PMID 18004398, 17568790, 16805667, 17943134, 15688066, 17128209, 17380161, 17768402)
21. RAD51 -> DNA repair (PMID 18004398, 17568790, 16805667, 17943134, 15688066, 17128209, 17380161, 17768402)
22. CDC25A -> CDK6:CCND3:CCND1:CDK5:CDK4:CCND2 complex
23. CDK6:CCND3:CCND1:CDK5:CDK4:CCND2 complex -| CDK2:CCNE1:CCNE2 complex
24. CDC25C -> G2/M checkpoint (dashed line)
25. Blocked transcription -> ATR (PMID 15343279)
26. Chromatin alteration -> ATM
27. ATM <-> MRE11:RAD50:NBN complex
28. ATM -> H2AX
29. ATM -> BRCA1
30. ATM -> TTC28 (CHEK2) (PMID 14993903)
31. ATM -> TP53 (PMID 14993903)
32. ATM -> FANCD2
33. ATM -> CREB1
34. ATM -> SMC1A
35. TTC28 (CHEK2) -> PML
36. TTC28 (CHEK2) -> CDC25A (inhibited by MYC; PMID 19111245)
37. TTC28 (CHEK2) -| CDC25C
38. TTC28 (CHEK2) -> NECAB3 (E2F1)
39. NECAB3 (E2F1) -> [G1/S transition] (PMID 19111245)
40. [G1/S transition] -> Cell-cycle progression (dashed line; PMID 19111245)
41. TP53 -> TP53AIP1:PMAIP1:BBC3:BAX complex
42. TP53 -> FAS:PIDD (PIDD1):TNFRSF10B (LOC100688321) complex
43. TP53 -> DDB2:SESN1:RRM2B:GADD45G:GADD45B:GADD45A complex
44. TP53 -| AKT1
45. TP53 -> SFN
46. TP53 -> [DNA damage ATM dependent] (dashed line)
47. TP53 -> CDKN1A
48. TP53 -| CCNB1:CCNB3:CCNB2 complex
49. TP53 -> GADD45A:GADD45B:GADD45G complex
50. TP53 -| CDK1
51. TP53AIP1:PMAIP1:BBC3:BAX complex -> CYCS (PMID 15719025)
52. CYCS -> CASP9 (PMID 15719025, 14634621)
53. CASP9 -> CASP3 (PMID 15719025, 14634621)
54. CASP3 -> [Apoptosis] (dashed line; PMID 15719025, 14634621)
55. FAS:PIDD (PIDD1):TNFRSF10B (LOC100688321) complex -> CASP8 (PMID 15719025)
56. CASP8 -> BID (PMID 15719025, 14634621)
57. CASP8 -> CASP3 (PMID 15719025)
58. BID -> CYCS (PMID 14634621)
59. DDB2:SESN1:RRM2B:GADD45G:GADD45B:GADD45A complex -> [DNA repair and damage prevention] (dashed line)
60. SFN -| G2/M transition (PMID 19111245)
61. G2/M transition -> Cell-cycle progression (dashed line; PMID 19111245)
62. CDKN1A -| CDK1
63. CDKN1A -| CDK2:CCNE1:CCNE2 complex
64. CDK1 -| G2/M checkpoint (dashed line)
65. CCNB1:CCNB3:CCNB2 complex -> CDK1
66. GADD45A:GADD45B:GADD45G complex -| CDK1
67. FANCD2 -| [Cell cycle] (dashed line)
68. CREB1 -> [Cell survival] (dashed line)
69. SMC1A -| [Cell cycle] (dashed line)
70. Endogenous: Collapsed replication forks Single stranded DNA replication breaks Free radicals (ROS) -> Double-strand breaks (PMID 15668327)
71. Exogenous: Cigarette smoke Caffeine Radiation (UV) Clastogenes Genotoxic drugs (Hypoxia) -> DNA adduct
72. Exogenous: Cigarette smoke Caffeine Radiation (UV) Clastogenes Genotoxic drugs (Hypoxia) -> Double-strand breaks (PMID 15668327)
73. DNA adduct -> Double-strand breaks
74. APAF1 -> CASP9 (PMID 15719025, 14634621)
75. Replication stress -> ATR (promoted by RPA2, ATRIP)
76. Alkylating agents -> ATM
77. Alkylating agents -> ATR
78. 7-hydroxystaurosporine -| CHEK1
79. Caffeine -| ATM (PMID 18004398, 17568790, 16805667, 17943134, 15688066, 17128209, 17380161, 17768402)
80. Caffeine -| ATR (PMID 18004398, 17568790, 16805667, 17943134, 15688066, 17128209, 17380161, 17768402)
81. MDM2 -| TP53 (PMID 14730303)
82. ROS -> TP53
83. 9-1-1 complex (HUS1:RAD1:RAD9A complex) -> CHEK1
84. ROS -| Estradiol (PMID 19111245)
85. Estradiol -> CDKN1B
86. Estradiol -> MYC (PMID 19111245)
87. Estradiol -> CDK6:CCND3:CCND1:CDK5:CDK4:CCND2 complex (PMID 19111245)
88. CDKN1B -> SFN (PMID 19111245)
89. PRKDC -| TTC28 (CHEK2)
90. RAD17:RFC1 complex -> CHEK1
91. RB1:NECAB3 (E2F1) complex -> NECAB3 (E2F1) (promoted by CDK2:CCNE1:CCNE2 complex; PMID 19111245)
92. RB1:NECAB3 (E2F1) complex -> [Senescence] (dashed line)
93. RB1:NECAB3 (E2F1) complex -> RB1 (PMID 19111245)

Genes and proteins (68): RB1, AKT1, CDC25C, CASP8, HUS1, CCNB1, MRE11, CHEK1, ATR, CDKN1A, RAD52, MYC, CASP3, MDM2, CDK6, DDB2, PML, CCND3, BID, H2AX, RAD1, FANCD2, GADD45A, FAS, PIDD1, CCND1, RAD9A, CYCS, CDK1, GADD45B, CDK5, PMAIP1, CCNB3, SESN1, RAD51, RRM2B, CDKN1B, CDK2, GADD45G, SFN, ATRIP, BBC3, RPA2, RAD50, TP53, TLK1, CDK4, CCNE1, LOC100688321, BAX, RAD17, BRCA1, CHEK2, SMC1A, CREB1, ABL1, E2F1, PRKDC, APAF1, CASP9, CCNB2, TLK2, CDC25A, NBN, CCNE2, CCND2, ATM, RFC1

Metabolites: Caffeine, 7-hydroxystaurosporine, Estradiol, Alkylating agents

Linked pathways: Cell survival; DNA repair and damage prevention; DNA damage ATM dependent; G1/S transition; Cell cycle; Senescence; Apoptosis
Diagram labels: Legend; Change in cell condition; Mitochondrion; DNA damage source
Literature for components:
- AKT1: PMID 28339062
References:
- Pagano M et al. (2004) Wagging the dogma; tissue-specific cell cycle control in the mouse embryo. Cell. PMID 15339658
- Zhou BB et al. (2004) Targeting the checkpoint kinases: chemosensitization versus chemoprotection. Nat Rev Cancer. PMID 14993903
- Boutros R et al. (2007) CDC25 phosphatases in cancer cells: key players? Good targets? Nat Rev Cancer. PMID 17568790
- Sherr CJ et al. (2004) Living with or without cyclins and cyclin-dependent kinases. Genes Dev. PMID 15545627
- Strasser A (2005) The role of BH3-only proteins in the immune system. Nat Rev Immunol. PMID 15719025
- Harrison JC et al. (2006) Surviving the breakup: the DNA damage checkpoint. Annu Rev Genet. PMID 16805667
- Reshmi SC et al. (2005) Chromosomal instability in oral cancer cells. J Dent Res. PMID 15668327
- Gong H et al. (2017) p53/microRNA-374b/AKT1 regulates colorectal cancer cell apoptosis in response to DNA damage DOI: 10.3892/ijo.2017.3922. PMID 28339062
- Cory S et al. (2003) The Bcl-2 family: roles in cell survival and oncogenesis. Oncogene. PMID 14634621
- Sparmann A et al. (2006) Polycomb silencers control cell fate, development and cancer. Nat Rev Cancer. PMID 17060944
- Vousden KH et al. (2007) p53 in health and disease. Nat Rev Mol Cell Biol. PMID 17380161
- Toledo F et al. (2006) Regulating the p53 pathway: in vitro hypotheses, in vivo veritas. Nat Rev Cancer. PMID 17128209
- Chargari C et al. (2009) Concurrent hormone and radiation therapy in patients with breast cancer: what is the rationale? Lancet Oncol. PMID 19111245
- Gil J et al. (2006) Regulation of the INK4b-ARF-INK4a tumour suppressor locus: all for one or one for all. Nat Rev Mol Cell Biol. PMID 16921403
- Ljungman M et al. (2004) Transcription - guarding the genome by sensing DNA damage. Nat Rev Cancer. PMID 15343279
- Lahav G et al. (2004) Dynamics of the p53-Mdm2 feedback loop in individual cells. Nat Genet. PMID 14730303
- Wang W (2007) Emergence of a DNA-damage response network consisting of Fanconi anaemia and BRCA proteins. Nat Rev Genet. PMID 17768402
- Sengupta S et al. (2005) p53: traffic cop at the crossroads of DNA repair and recombination. Nat Rev Mol Cell Biol. PMID 15688066
- Antoni L et al. (2007) CHK2 kinase: cancer susceptibility and cancer therapy - two sides of the same coin? Nat Rev Cancer. PMID 18004398
- Löbrich M et al. (2007) The impact of a negligent G2/M checkpoint on genomic instability and cancer induction. Nat Rev Cancer. PMID 17943134